Organism: Longitalea SCSIO 12813, genome GCF_030845195.1 (Bacteroidota); 3 of 4 orthologous groups of one pathway present.

- SerA, Phosphoglycerate dehydrogenase (COG0111; EC 1.1.1.95): RA156_RS00990 (WP_306642066.1, 313 aa), RA156_RS09400 (WP_306639696.1, 322 aa)
- SerC, Phosphoserine aminotransferase (COG1932; EC 2.6.1.52): RA156_RS09395 (WP_306639695.1, 356 aa)
- GlyA, Glycine/serine hydroxymethyltransferase (COG0112; EC 2.1.2.1): RA156_RS12450 (WP_306640484.1, 429 aa)
Not found in this genome: SerB (COG0560)

Pathway or system: Serine biosynthesis.
